Protein homeostasis > proteolysis > metallopeptidase activities > aminopeptidase activities > M1-class neutral/aromatic-hydroxyl amino acid aminopeptidase
Saccharum spontaneum, MapMan bin assignment (PLAZA 5.0)

Identifier: 19.4.5.6.5
Parent bin: Protein homeostasis > proteolysis > metallopeptidase activities > aminopeptidase activities

Genes assigned to this bin (19):
- Sspon.01G0031190-1A
- Sspon.01G0031190-1P
- Sspon.01G0031190-2D
- Sspon.01G0062210-1D
- Sspon.04G0015030-1A
- Sspon.04G0015030-2B
- Sspon.04G0015030-3C
- Sspon.04G0015030-4D
- Sspon.04G0037150-1D
- Sspon.06G0000200-1P
- Sspon.06G0000200-2D
- Sspon.06G0000200-2P
- Sspon.06G0021820-1B
- Sspon.06G0021820-1P
- Sspon.06G0021820-2C
- Sspon.06G0021820-3D
- Sspon.06G0029500-1C
- Sspon.08G0020920-1B
- Sspon.08G0020920-2C
